A KEGG organism pathway
Organism: Marinobacterium rhizophilum (Prokaryotes > Bacteria > other Gammaproteobacteria > Marinobacterium)
Projected from a reference pathway through KEGG orthologs, so not all of it need apply to this organism.
Only part of this genome's gene assignments is listed here.

Interactions and regulation (reference wiring, genes placed by orthology)
- Key: -> activation, -| inhibition, => induced expression, =| repressed expression, --- binding, -+- dissociation, ..> indirect effect, -/- lost interaction, ... state change.
- Nitrogen is linked to ptsN (relation type not given)

Genes
- ptsN (KDW95_10365): nitrogen PTS system EIIA component [K02806; EC 2.7.1.-]
- ptsP (KDW95_05850): phosphotransferase system, enzyme I, PtsP [K08484; EC 2.7.3.9]
- ptsP (KDW95_09405): phosphotransferase system, enzyme I, PtsP [K08484; EC 2.7.3.9]
- ptsP (KDW95_17280): phosphotransferase system, enzyme I, PtsP [K08484; EC 2.7.3.9]

Name of this pathway: Phosphotransferase system (PTS) - Marinobacterium rhizophilum
KEGG pathway mrz02060
Class: Environmental Information Processing > Membrane transport
